Photosynthesis > calvin cycle > glyceraldehyde 3-phosphate dehydrogenase
Aegilops tauschii, MapMan bin assignment (PLAZA 5.0)

Identifier: 1.2.3
Parent bin: Photosynthesis > calvin cycle

Genes assigned to this bin (2):
- AET4Gv20763800
- AET2Gv20733300
